Mannose type O-glycan biosynthesis - Fusarium pseudograminearum
KEGG pathway fpu00515
Organism: Fusarium pseudograminearum (Eukaryotes > Fungi > Ascomycetes > Sordariomycetes)
Derived from the reference map by orthology, which does not show that the pathway is active here.
Class: Metabolism > Glycan biosynthesis and metabolism

## Reactions
- Dolichyl phosphate D-mannose + [Protein]-L-serine => (Man)1 (Ser/Thr)1. Dolichyl phosphate D-mannose + [Protein]-L-serine <=> Dolichyl phosphate + G13027 (R07620, EC 2.4.1.109). Catalysed by dolichyl-phosphate-mannose-protein mannosyltransferase: FPSE_00800, FPSE_04594, FPSE_08895.
